Lysine biosynthesis - Clostridium diolis
KEGG pathway cdy00300
Organism: Clostridium diolis (Prokaryotes > Bacteria > Clostridia > Clostridium)
Projected from a reference pathway through KEGG orthologs, so not all of it need apply to this organism.
Class: Metabolism > Amino acid metabolism

[Lysine biosynthesis, succinyl-DAP pathway, aspartate => lysine (module M00016, partly present)]
1. L-Aspartate => 4-Phospho-L-aspartate. ATP + L-Aspartate <=> ADP + 4-Phospho-L-aspartate (R00480, EC 2.7.2.4). Catalysed by aspartate kinase: dapG (F3K33_06505), F3K33_21525.
2. 4-Phospho-L-aspartate => L-Aspartate 4-semialdehyde. L-Aspartate 4-semialdehyde + Orthophosphate + NADP+ <=> 4-Phospho-L-aspartate + NADPH + H+ (R02291, EC 1.2.1.11). Catalysed by aspartate-semialdehyde dehydrogenase: asd (F3K33_03080), F3K33_08905.
3. L-Aspartate 4-semialdehyde => (2S,4S)-4-Hydroxy-2,3,4,5-tetrahydrodipicolinate. L-Aspartate 4-semialdehyde + Pyruvate <=> (2S,4S)-4-Hydroxy-2,3,4,5-tetrahydrodipicolinate + H2O (R10147, EC 4.3.3.7). Catalysed by 4-hydroxy-tetrahydrodipicolinate synthase: F3K33_08900, F3K33_24385, F3K33_25800.
4. (2S,4S)-4-Hydroxy-2,3,4,5-tetrahydrodipicolinate => 2,3,4,5-Tetrahydrodipicolinate. 2,3,4,5-Tetrahydrodipicolinate + NAD+ + H2O <=> (2S,4S)-4-Hydroxy-2,3,4,5-tetrahydrodipicolinate + NADH + H+ (R04198, EC 1.17.1.8). Catalysed by 4-hydroxy-tetrahydrodipicolinate reductase: F3K33_08895, dapB (F3K33_14920). Alternatively: 2,3,4,5-Tetrahydrodipicolinate + NADP+ + H2O <=> (2S,4S)-4-Hydroxy-2,3,4,5-tetrahydrodipicolinate + NADPH + H+ (R04199, EC 1.17.1.8). Catalysed by 4-hydroxy-tetrahydrodipicolinate reductase: F3K33_08895, dapB.
5. 2,3,4,5-Tetrahydrodipicolinate => N-Succinyl-2-L-amino-6-oxoheptanedioate. Succinyl-CoA + 2,3,4,5-Tetrahydrodipicolinate + H2O <=> CoA + N-Succinyl-2-L-amino-6-oxoheptanedioate (R04365, EC 2.3.1.117). Catalysed by 2,3,4,5-tetrahydropyridine-2,6-dicarboxylate N-succinyltransferase: dapD (F3K33_08875).
6. N-Succinyl-2-L-amino-6-oxoheptanedioate <=> N-Succinyl-LL-2,6-diaminoheptanedioate. N-Succinyl-LL-2,6-diaminoheptanedioate + 2-Oxoglutarate <=> N-Succinyl-2-L-amino-6-oxoheptanedioate + L-Glutamate (R04475, EC 2.6.1.17). Catalysed by acetylornithine/N-succinyldiaminopimelate aminotransferase: F3K33_23105.
7. N-Succinyl-LL-2,6-diaminoheptanedioate => LL-2,6-Diaminoheptanedioate. Reaction R02734. No gene is listed for this step.
8. LL-2,6-Diaminoheptanedioate <=> meso-2,6-Diaminoheptanedioate (R02735, EC 5.1.1.7). Catalysed by diaminopimelate epimerase: F3K33_08295.
9. meso-2,6-Diaminoheptanedioate => L-Lysine. meso-2,6-Diaminoheptanedioate <=> L-Lysine + CO2 (R00451, EC 4.1.1.20). Catalysed by diaminopimelate decarboxylase: lysA (F3K33_24440).

[Further reactions]
* meso-2,6-Diaminoheptanedioate => UDP-N-acetylmuramoyl-L-alanyl-gamma-D-glutamyl-meso-2,6-diaminopimelate. ATP + UDP-N-acetylmuramoyl-L-alanyl-D-glutamate + meso-2,6-Diaminoheptanedioate <=> ADP + Orthophosphate + UDP-N-acetylmuramoyl-L-alanyl-gamma-D-glutamyl-meso-2,6-diaminopimelate (R02788, EC 6.3.2.13). Catalysed by UDP-N-acetylmuramoyl-L-alanyl-D-glutamate--2,6-diaminopimelate ligase: F3K33_06985, F3K33_08195.
* UDP-N-acetylmuramoyl-L-alanyl-gamma-D-glutamyl-meso-2,6-diaminopimelate => UDP-N-acetylmuramoyl-L-alanyl-D-glutamyl-6-carboxy-L-lysyl-D-alanyl-D-alanine. ATP + UDP-N-acetylmuramoyl-L-alanyl-gamma-D-glutamyl-meso-2,6-diaminopimelate + D-Alanyl-D-alanine <=> ADP + Orthophosphate + UDP-N-acetylmuramoyl-L-alanyl-D-glutamyl-6-carboxy-L-lysyl-D-alanyl-D-alanine (R04617, EC 6.3.2.10). Catalysed by UDP-N-acetylmuramoyl-tripeptide--D-alanyl-D-alanine ligase: F3K33_08200.
* L-Homoserine <=> L-Aspartate 4-semialdehyde. L-Homoserine + NAD+ <=> L-Aspartate 4-semialdehyde + NADH + H+ (R01773, EC 1.1.1.3). Catalysed by homoserine dehydrogenase: F3K33_08055.
* L-Homoserine <=> L-Aspartate 4-semialdehyde. L-Homoserine + NADP+ <=> L-Aspartate 4-semialdehyde + NADPH + H+ (R01775, EC 1.1.1.3). Catalysed by homoserine dehydrogenase: F3K33_08055.
